A KEGG organism pathway
Organism: Halobacillus litoralis (Prokaryotes > Bacteria > Bacilli > Halobacillus)
Derived from the reference map by orthology, which does not show that the pathway is active here.

## Reactions
Chloroacetic acid => Glycolate. Chloroacetic acid + H2O <=> Glycolate + Hydrochloric acid (R05287, EC 3.8.1.2). Catalysed by 2-haloacid dehalogenase: HLI_16690.
4-Chlorocatechol => 5-Chloro-2-hydroxymuconic semialdehyde. 4-Chlorocatechol + Oxygen <=> 5-Chloro-2-hydroxymuconic semialdehyde (R05406, EC 1.13.11.2). Catalysed by catechol 2,3-dioxygenase: HLI_10710.

Name of this pathway: Chlorocyclohexane and chlorobenzene degradation - Halobacillus litoralis
KEGG pathway hli00361
Class: Metabolism > Xenobiotics biodegradation and metabolism
